Translation factors in Cyclobacterium marinum DSM 745

Genome GCF_000222485.1 (Bacteroidota); 12 of 21 orthologous groups present.

- SUI1, Translation initiation factor 1 (eIF-1/SUI1) (COG0023): CYCMA_RS22845 (WP_014022594.1, 118 aa)
- TufA, Translation elongation factor EF-Tu, a GTPase (COG0050): CYCMA_RS12745 (WP_014020607.1, 395 aa)
- Pth, Peptidyl-tRNA hydrolase (COG0193; EC 3.1.1.29): CYCMA_RS14900 (WP_014021029.1, 186 aa)
  an N-acyl-L-alpha-aminoacyl-tRNA + H2O = an N-acyl-L-amino acid + a tRNA + H(+)
- PrfA, Protein chain release factor RF1 (COG0216): CYCMA_RS06275 (WP_014019340.1, 358 aa)
- Efp, Translation elongation factor P (EF-P)/translation initiation factor 5A (eIF-5A) (COG0231): CYCMA_RS04870 (WP_014019059.1, 187 aa)
- Tsf, Translation elongation factor EF-Ts (COG0264): CYCMA_RS14550 (WP_014020961.1, 276 aa)
- InfC, Translation initiation factor IF-3 (COG0290): CYCMA_RS15460 (WP_014021143.1, 183 aa)
- InfA, Translation initiation factor IF-1 (COG0361): CYCMA_RS12935 (WP_014020643.1, 72 aa)
- FusA, Translation elongation factor EF-G, a GTPase (COG0480): CYCMA_RS12810 (WP_014020619.1, 715 aa)
- InfB, Translation initiation factor IF-2, a GTPase (COG0532): CYCMA_RS09575 (WP_014019984.1, 1012 aa)
- PrfB, Protein chain release factor PrfB (COG1186): CYCMA_RS04900 (WP_014019066.1, 367 aa), CYCMA_RS23455 (WP_014022711.1, 138 aa)
- PrfC, Peptide chain release factor RF-3 (COG4108): CYCMA_RS04720 (WP_014019029.1, 526 aa)
Not found in this genome: SUI2 (COG1093), GCD2 (COG1184), eRF1 (COG1503), GCD7 (COG1601), TIF6 (COG1976), EFB1 (COG2092), SelB (COG3276), TEF1 (COG5256), GCD11 (COG5257)
